# Integrated stress response (ISR) signaling pathway - Nitratireductor kimnyeongensis
KEGG pathway nki04156
Organism: Nitratireductor kimnyeongensis (Prokaryotes > Bacteria > Alphaproteobacteria > Nitratireductor)
Derived from the reference map by orthology, which does not show that the pathway is active here.
Only part of this genome's gene assignments is listed here.
Class: Cellular Processes > Cell growth and death

Genes:
  dnaK (KW403_08515): molecular chaperone DnaK [K04043]
  groL (KW403_12620): chaperonin GroEL [K04077; EC 5.6.1.7]
